Pathway: Aminoacyl-tRNA biosynthesis - Chelatococcus sp. CO-6
KEGG pathway chel00970
Organism: Chelatococcus sp. CO-6 (Prokaryotes > Bacteria > Alphaproteobacteria > Chelatococcus)
Derived from the reference map by orthology, which does not show that the pathway is active here.
Class: Genetic Information Processing > Translation

Reactions:
- L-Asparaginyl-tRNA(Asn) => L-Aspartyl-tRNA(Asn). L-Asparaginyl-tRNA(Asn) + L-Glutamate + Orthophosphate + ADP <=> L-Aspartyl-tRNA(Asn) + L-Glutamine + ATP + H2O (R04212, EC 6.3.5.6). Catalysed by aspartyl-tRNA(Asn)/glutamyl-tRNA(Gln) amidotransferase subunit A: AL346_10395, gatA (AL346_19885); aspartyl-tRNA(Asn)/glutamyl-tRNA(Gln) amidotransferase subunit B: gatB (AL346_19870); aspartyl-tRNA(Asn)/glutamyl-tRNA(Gln) amidotransferase subunit C: AL346_19890.
- Glutaminyl-tRNA => L-Glutamyl-tRNA(Gln). Glutaminyl-tRNA + L-Glutamate + Orthophosphate + ADP <=> L-Glutamyl-tRNA(Gln) + L-Glutamine + ATP + H2O (R03905, EC 6.3.5.7). Catalysed by aspartyl-tRNA(Asn)/glutamyl-tRNA(Gln) amidotransferase subunit A: AL346_10395, gatA; aspartyl-tRNA(Asn)/glutamyl-tRNA(Gln) amidotransferase subunit B: gatB; aspartyl-tRNA(Asn)/glutamyl-tRNA(Gln) amidotransferase subunit C: AL346_19890.
- L-Glutamate => L-Glutamyl-tRNA(Glu). tRNA(Glu) + L-Glutamate + ATP <=> L-Glutamyl-tRNA(Glu) + Diphosphate + AMP (R05578, EC 6.1.1.17). Catalysed by glutamyl-tRNA synthetase: AL346_14480, AL346_17800.

Other genes on the map:
- AL346_06505: tRNA-Ala [K14218]
- AL346_08930: tRNA-Ala [K14218]
- AL346_09975: tRNA-Ala [K14218]
- AL346_12205: tRNA-Ala [K14218]
- AL346_08220: tRNA-Arg [K14219]
- AL346_09470: tRNA-Arg [K14219]
- AL346_10400: tRNA-Arg [K14219]
- AL346_20455: tRNA-Arg [K14219]
- AL346_17240: tRNA-Asn [K14220]
- AL346_17540: tRNA-Asp [K14221]
- AL346_17245: tRNA-Cys [K14222]
- AL346_13760: tRNA-Gln [K14223]
- AL346_15130: tRNA-Gln [K14223]
- AL346_00300: tRNA-Glu [K14224]
- AL346_02920: tRNA-Glu [K14224]
- AL346_00660: tRNA-Gly [K14225]
- AL346_08510: tRNA-Gly [K14225]
- AL346_09370: tRNA-Gly [K14225]
- AL346_11620: tRNA-His [K14226]
- AL346_09970: tRNA-Ile [K14227]
- AL346_12200: tRNA-Ile [K14227]
- AL346_00890: tRNA-Leu [K14228]
- AL346_06965: tRNA-Leu [K14228]
- AL346_12045: tRNA-Leu [K14228]
- AL346_16905: tRNA-Leu [K14228]
- AL346_17505: tRNA-Leu [K14228]
- AL346_01555: tRNA-Lys [K14229]
- AL346_17350: tRNA-Lys [K14229]
- AL346_02150: tRNA-Met [K14230]
- AL346_05525: tRNA-Met [K14230]
- AL346_09990: tRNA-Met [K14230]
- AL346_12220: tRNA-Met [K14230]
- AL346_14580: tRNA-Phe [K14231]
- AL346_13765: tRNA-Pro [K14232]
- AL346_16680: tRNA-Pro [K14232]
- AL346_20445: tRNA-Pro [K14232]
- AL346_03690: tRNA-Ser [K14233]
- AL346_11830: tRNA-Ser [K14233]
- AL346_14805: tRNA-Ser [K14233]
- AL346_18580: tRNA-Ser [K14233]
- AL346_00690: tRNA-Thr [K14234]
- AL346_09005: tRNA-Thr [K14234]
- AL346_11525: tRNA-Thr [K14234]
- AL346_00650: tRNA-Trp [K14235]
- AL346_00665: tRNA-Tyr [K14236]
- AL346_03310: tRNA-Val [K14237]
- AL346_14370: tRNA-Val [K14237]
- AL346_17535: tRNA-Val [K14237]
